# Gc
Organism: Mus musculus (translated from human by orthology)
Modification: phosphorylation
Evidence: text mining, prediction, high-throughput screens or automatic expansion of pathway diagrams; not curated as such by hand; the effect may be indirect
Protein name: Vitamin D-binding protein

Proteins and sites reported downstream:
Gsk3b: Ser9 [REACH; PMID 27688851]
Nr3c1: Ser229 [Sparser; PMID 33235235]